MapMan bin: Amino acid metabolism > shikimate group amino acid biosynthesis > tryptophan > anthranilate phosphoribosyltransferase
Species: Chenopodium quinoa
Database: MapMan bin assignment (MapMan store resource 546)
Identifier: 4.5.3.2
Parent bin: Amino acid metabolism > shikimate group amino acid biosynthesis > tryptophan

Genes assigned to this bin (2):
- aur62008192-ra
- aur62030944-ra
